One subsystem of EMBL GEMs Clostridium akagii DSM 12554, a genome-scale metabolic model of Clostridium akagii DSM 12554: 3 reactions and 2 genes.
The model file names no subsystems; reactions are grouped by the subsystem or pathway that their identifiers have in BiGG, VMH, KEGG or MetaCyc, so a group may be only a fragment of its pathway.

1. Butyrate kinase, EC 2.7.2.7
   ATP + Butyrate (n-C4:0) → ADP + Butanoyl phosphate  (cytosol)
   Genes: WP_026883230.1

2. Phosphate butyryltransferase, EC 2.3.1.19
   Butanoyl-CoA + Phosphate ⇌ Coenzyme A + Butanoyl phosphate  (cytosol)
   Genes: WP_026883231.1

3. HCO3 equilibration reaction, EC 4.2.1.1
   CO2 + H2O ⇌ H+ + Bicarbonate  (cytosol)
   Genes: none (spontaneous)

Subsystem: Butanoate metabolism